Organism: Aliiroseovarius sediminilitoris. Proteins placed by automatic annotation (unreviewed entries).

Sub-pathway: CDP-diacylglycerol from sn-glycerol 3-phosphate
Step 1 of 3: glycerol-3-phosphate 1-O-acyltransferase (EC 2.3.1.15). Genes: SAMN05444851_1201 (A0A1I0NYC2)
  sn-glycerol 3-phosphate + an acyl-CoA = a 1-acyl-sn-glycero-3-phosphate + CoA [RHEA:15325]
Step 3 of 3: phosphatidate cytidylyltransferase (EC 2.7.7.41). Genes: SAMN05444851_1834 (A0A1I0PRF4)
  a 1,2-diacyl-sn-glycero-3-phosphate + CTP + H(+) = a CDP-1,2-diacyl-sn-glycerol + diphosphate [RHEA:16229]

Pathway: CDP-diacylglycerol biosynthesis (phospholipid metabolism) in Aliiroseovarius sediminilitoris.
